Tolypocladium paradoxum NRBC 100945 (Tolpa1)
============================================

Carbohydrate-active enzymes of this genome, by CAZy family (JGI protein ids).
Taxonomy ID: 94208
Lineage: cellular organisms; Eukaryota; Opisthokonta; Fungi; Dikarya; Ascomycota; saccharomyceta; Pezizomycotina; leotiomyceta; sordariomyceta; Sordariomycetes; Hypocreomycetidae; Hypocreales; Ophiocordycipitaceae; Tolypocladium
PMID: 29863984
Glycoside Hydrolases (GH) in 154 proteins; GlycosylTransferases (GT) in 90 proteins; Polysaccharide Lyases (PL) in 3 proteins; Carbohydrate Esterases (CE) in 9 proteins; Auxiliary Activitys (AA) in 27 proteins; Carbohydrate-Binding Modules (CBM) in 34 proteins

GH1 (1): 3170
GH2 (6): 6568; 7800; 1621; 1147; 3911; 3241
GH3 (11): 6880; 8126; 2635; 522; 4703; 1372; 265; 7125; 1299; 1752; 6197
GH5 (6): 6058; 8314; 6437; 2792; 5005; 7117
GH12 (1): 6570
GH13 (5): 8691; 6835; 125; 6834; 3933
GH13+GH133 (1): 519
GH15 (1): 5963
GH15+CBM20 (1): 8748
GH16 (15): 3775; 2775; 8539; 1586; 4178; 1466; 8548; 4714; 3081; 7407; 1855; 8141; 5884; 6382; 7554
GH17 (5): 6218; 5867; 6486; 7272; 4415
GH18 (14): 5410; 1397; 6825; 622; 8590; 7757; 6512; 6252; 2152; 2112; 7355; 7251; 5940; 4695
GH18+CBM1 (1): 1741
GH20 (2): 7478; 5394
GH25 (1): 7603
GH27 (1): 6351
GH27+CBM13 (1): 3245
GH28 (1): 4710
GH29 (1): 6687
GH31 (3): 3019; 3243; 626
GH32 (1): 3141
GH35 (3): 3246; 1472; 1471
GH36 (1): 5495
GH37 (2): 2519; 8019
GH38 (1): 279
GH45 (1): 4573
GH47 (8): 4232; 5863; 4033; 8566; 8121; 6439; 1173; 2324
GH55 (5): 5450; 2528; 2063; 2395; 6664
GH63 (1): 8158
GH64 (2): 3051; 2776
GH71 (1): 3677
GH72 (3): 3601; 7162; 95
GH72+CBM43 (2): 4218; 253
GH75 (1): 7204
GH76 (6): 8542; 3666; 5103; 1737; 4641; 7917
GH79 (1): 7793
GH81 (1): 7094
GH89 (1): 4835
GH92 (3): 7405; 6566; 4538
GH93 (1): 3481
GH114 (2): 2176; 6284
GH115 (1): 7100
GH125 (5): 3509; 8237; 5593; 6424; 640
GH128 (2): 4241; 411
GH132 (2): 6591; 1800
GH135 (1): 6285
GH136 (1): 3910
GH152 (1): 3266
GH154 (1): 6126
GH162 (1): 3168
GH184 (1): 5574
GHnc (3): 426; 7867; 6282
GT1 (6): 8419; 5627; 6953; 6343; 6691; 8303
GT2 (12): 1387; 5748; 336; 7753; 6571; 976; 754; 2083; 8101; 8148; 3959; 755
GT3 (1): 2729
GT4 (6): 7208; 1336; 5706; 842; 6287; 2963
GT8 (2): 2600; 1061
GT15 (4): 1557; 6970; 8518; 3871
GT17 (3): 2437; 2998; 8037
GT20 (3): 4857; 6394; 6898
GT21 (1): 575
GT22 (4): 4969; 6329; 3931; 7584
GT24 (1): 7267
GT31 (2): 2560; 737
GT32 (7): 1150; 723; 6641; 5709; 4870; 3014; 6640
GT33 (1): 68
GT34 (2): 7553; 1998
GT35 (1): 3570
GT39 (3): 535; 4038; 7275
GT41 (1): 1033
GT48 (1): 97
GT50 (1): 2462
GT57 (2): 8011; 6471
GT58 (1): 6769
GT59 (1): 6977
GT62 (3): 2269; 4161; 7870
GT66 (1): 4312
GT69 (3): 6352; 7024; 4039
GT71 (2): 3589; 1185
GT76 (1): 2315
GT90 (5): 5218; 8829; 8955; 5662; 5648
GT139 (1): 1151
GTnc (8): 5187; 6553; 3080; 8549; 1391; 4469; 6353; 6231
PL7 (1): 1189
PL8 (1): 5886
PL20 (1): 6328
CE4 (1): 1547
CE5 (3): 288; 3071; 5977
CE9 (1): 7126
CE16 (1): 7526
AA1 (9): 6650; 7739; 6649; 3329; 7624; 1667; 7314; 7285; 667
AA2 (1): 8528
AA3 (6): 7389; 6653; 4223; 1154; 1679; 3129
AA4 (2): 921; 3227
AA5 (1): 7689
AA9+CBM18 (1): 5740
AA11 (4): 3530; 3455; 3905; 5082
AA12 (3): 477; 7949; 2338
CBM18+CE4+CBM18 (1): 3917
CBM18+CE4+CBM18+CBM18 (1): 2084
CBM18+GH16 (1): 8523
CBM21 (1): 5787
CBM48 (1): 2177
CBM48+GH13 (1): 1261
CBM50 (5): 8333; 3973; 2978; 4437; 3125
CBM50+CBM18+GH18 (5): 2979; 1396; 83; 6043; 2470
CBM50+CBM50 (1): 7861
CBM50+CBM50+CBM18+GH18 (1): 7144
CBM50+CBM50+GH18 (1): 4991
CBM66+CBM66 (1): 1394
CBM87+CE18 (1): 6283
CBMnc (1): 5244